Organism: Streptomyces reniochalinae. Proteins placed by automatic annotation (unreviewed entries).

Sub-pathway: D-ribose 5-phosphate from beta-D-ribopyranose
Step 1 of 2: D-ribose pyranase (EC 5.4.99.62). Genes: rbsD (DQ392_25750, A0A367EB29)
  beta-D-ribopyranose = beta-D-ribofuranose [RHEA:25432]
Step 2 of 2: ribokinase (EC 2.7.1.15). Genes: rbsK (DQ392_25755, A0A367E920), rbsK (DQ392_16475, A0A367EHM0)
  D-ribose + ATP = D-ribose 5-phosphate + ADP + H(+) [RHEA:13697]

Pathway: D-ribose degradation (carbohydrate metabolism) in Streptomyces reniochalinae.
